Organism: Nitrosospira lacus. Proteins placed by automatic annotation (unreviewed entries).

Sub-pathway: menaquinol from 1,4-dihydroxy-2-naphthoate
Step 2 of 2: demethylmenaquinone methyltransferase (EC 2.1.1.163); 2-methoxy-6-polyprenyl-1,4-benzoquinol methylase (EC 2.1.1.201). Genes: ubiE (EBAPG3_014545, A0A1W6SSV1)
  a 2-demethylmenaquinol + S-adenosyl-L-methionine = a menaquinol + S-adenosyl-L-homocysteine + H(+) [RHEA:42640]
  a 2-methoxy-6-(all-trans-polyprenyl)benzene-1,4-diol + S-adenosyl-L-methionine = a 5-methoxy-2-methyl-3-(all-trans-polyprenyl)benzene-1,4-diol + S-adenosyl-L-homocysteine + H(+) [RHEA:28286]

Pathway: menaquinone biosynthesis (quinol/quinone metabolism) in Nitrosospira lacus.
